Pathway: Integrated stress response (ISR) signaling pathway - Janibacter sp. YB324
KEGG pathway jay04156
Organism: Janibacter sp. YB324 (Prokaryotes > Bacteria > Actinomycetota > Janibacter)
Genes are placed on KEGG's reference pathway by orthology. The organism may not use every step.
Only part of this genome's gene assignments is listed here.
Class: Cellular Processes > Cell growth and death

## Genes
* dnaK (H7A72_14805): molecular chaperone DnaK [K04043]
* groL (H7A72_01775): chaperonin GroEL [K04077; EC 5.6.1.7]
* groL (H7A72_12350): chaperonin GroEL [K04077; EC 5.6.1.7]
